Glycine cleavage in Candidatus Nanogingivalaceae bacterium

Genome GCA_015257785.3 (Other_Bacteria); 1 of 5 orthologous groups present.

- Lpd, Dihydrolipoyl dehydrogenase (COG1249; EC 1.8.1.4): HXK95_003045 (QWB91524.1, 457 aa), HXK95_003120 (QWB91536.1, 441 aa)
  N(6)-[(R)-dihydrolipoyl]-L-lysyl-[protein] + NAD(+) = N(6)-[(R)-lipoyl]-L-lysyl-[protein] + NADH + H(+)
Not found in this genome: GcvP1 (COG0403), GcvP2 (COG1003), GcvT (COG0404), GcvH (COG0509)
